Organism: Phytohabitans rumicis. Proteins placed by automatic annotation (unreviewed entries).

Member: aconitate hydratase (EC 4.2.1.3). Genes: acnA (Prum_065860, A0A6V8L9F3)
  citrate = D-threo-isocitrate [RHEA:10336]
Member: 3-isopropylmalate dehydratase (EC 4.2.1.33). Genes: leuC (Prum_027750, A0A6V8KVM0)
  (2R,3S)-3-isopropylmalate = (2S)-2-isopropylmalate [RHEA:32287]

Pathway: propanoate degradation (organic acid metabolism) in Phytohabitans rumicis.
